Pathway: Polyketide sugar unit biosynthesis - Pseudomonas serboccidentalis
KEGG pathway plis00523
Organism: Pseudomonas serboccidentalis (Prokaryotes > Bacteria > other Gammaproteobacteria > Pseudomonas)
Genes are placed on KEGG's reference pathway by orthology. The organism may not use every step.
Only part of this genome's gene assignments is listed here.
Class: Metabolism > Metabolism of terpenoids and polyketides

dTDP-L-Rha biosynthesis, Glc-1P => dTDP-L-Rha (module M00793, complete in this genome):
1) D-Glucose 1-phosphate => dTDP-glucose. dTTP + D-Glucose 1-phosphate <=> Diphosphate + dTDP-glucose (R02328, EC 2.7.7.24). Catalysed by glucose-1-phosphate thymidylyltransferase: rfbA (NN484_16640).
2) dTDP-glucose => dTDP-4-oxo-6-deoxy-D-glucose. dTDP-glucose <=> dTDP-4-oxo-6-deoxy-D-glucose + H2O (R06513, EC 4.2.1.46). Catalysed by dTDP-glucose 4,6-dehydratase: rfbB (NN484_16650).
3) dTDP-4-oxo-6-deoxy-D-glucose <=> dTDP-4-dehydro-beta-L-rhamnose (R06514, EC 5.1.3.13). Catalysed by dTDP-4-dehydrorhamnose 3,5-epimerase: rfbC (NN484_13700), rfbC (NN484_19220).
4) dTDP-4-dehydro-beta-L-rhamnose => dTDP-L-rhamnose. Reaction R02777.

Modules complete in this genome:
* dTDP-L-Rha biosynthesis, Glc-1P => dTDP-L-Rha (M00793)
